tRNA modification in Pelagovum pacificum SM1903

Genome GCF_016134045.1 (Alphaproteobacteria); 35 of 67 orthologous groups present.

- DusA, tRNA-dihydrouridine synthase (COG0042; EC 1.3.1.91): I8N54_RS09560 (WP_140192782.1, 338 aa), I8N54_RS10585 (WP_231592620.1, 316 aa)
- MiaA, tRNA A37 N6-isopentenylltransferase MiaA (COG0324; EC 2.5.1.75): I8N54_RS08215 (WP_140193026.1, 290 aa)
- MiaB, tRNA A37 methylthiotransferase MiaB (COG0621; EC 2.8.4.3): I8N54_RS00255 (WP_140194557.1, 417 aa), I8N54_RS01395 (WP_197097547.1, 458 aa), I8N54_RS01755 (WP_140194227.1, 435 aa)
- TsaB, tRNA A37 threonylcarbamoyladenosine modification protein TsaB (COG1214): I8N54_RS16740 (WP_231592709.1, 182 aa)
- TsaC, tRNA A37 threonylcarbamoyladenosine synthetase subunit TsaC/SUA5/YrdC (COG0009; EC 2.7.7.87): I8N54_RS01145 (WP_140194339.1, 311 aa)
- TsaD, tRNA A37 threonylcarbamoyltransferase TsaD (COG0533; EC 2.3.1.234): I8N54_RS18530 (WP_140195154.1, 360 aa)
- TsaE, tRNA A37 threonylcarbamoyladenosine biosynthesis protein TsaE (COG0802): I8N54_RS18615 (WP_140195123.1, 157 aa)
- TrmB, tRNA G46 N7-methylase TrmB (COG0220; EC 2.1.1.33): I8N54_RS02640 (WP_140194055.1, 236 aa)
- TrmD, tRNA G37 N-methylase TrmD (COG0336; EC 2.1.1.228): I8N54_RS02275 (WP_140194126.1, 263 aa)
- MnmA, tRNA U34 2-thiouridine synthase MnmA/TrmU, contains the PP-loop ATPase domain (COG0482; EC 2.8.1.13): I8N54_RS08755 (WP_140192930.1, 379 aa)
- MnmC, tRNA U34 5-methylaminomethyl-2-thiouridine-forming methyltransferase MnmC (COG4121; EC 2.1.1.61): I8N54_RS00880 (WP_140195676.1, 219 aa)
- MnmE, tRNA U34 5-carboxymethylaminomethyl modifying GTPase MnmE/TrmE (COG0486): I8N54_RS18725 (WP_140195082.1, 426 aa)
- MnmG, tRNA U34 5-carboxymethylaminomethyl modifying enzyme MnmG/GidA (COG0445): I8N54_RS18730 (WP_140195080.1, 622 aa)
- PcnB, tRNA nucleotidyltransferase/poly(A) polymerase (COG0617; EC 2.7.7.72): I8N54_RS19040 (WP_140194960.1, 386 aa)
- QueA, S-adenosylmethionine:tRNA-ribosyltransferase-isomerase (queuine synthetase) (COG0809; EC 2.4.99.17): I8N54_RS11210 (WP_140192480.1, 344 aa)
- QueC, 7-cyano-7-deazaguanine synthase (queuosine biosynthesis) (COG0603; EC 6.3.4.20): I8N54_RS11815 (WP_140196957.1, 625 aa)
- QueG, Epoxyqueuosine reductase QueG (queuosine biosynthesis) (COG1600; EC 1.17.99.6): I8N54_RS01980 (WP_140194183.1, 216 aa), I8N54_RS19430 (WP_140194818.1, 376 aa)
- SelU, tRNA 2-selenouridine synthase SelU, contains rhodanese domain (COG2603; EC 2.5.1.-): I8N54_RS19600 (WP_140194750.1, 350 aa)
- SpoU, tRNA G18 (ribose-2'-O)-methylase SpoU (COG0566; EC 2.1.1.34): I8N54_RS05450 (WP_140193533.1, 259 aa)
- TadA, tRNA(Arg) A34 adenosine deaminase TadA (COG0590; EC 3.5.4.33): I8N54_RS03600 (WP_140193879.1, 149 aa), I8N54_RS12455 (WP_140197172.1, 145 aa)
- RluF, tRNA(Tyr)-35 pseudouridylate synthase RluF (COG1187): I8N54_RS03595 (WP_140193880.1, 260 aa), I8N54_RS05550 (WP_140193514.1, 180 aa)
- Tgt, Queuine/archaeosine tRNA-ribosyltransferase (COG0343; EC 2.4.2.29): I8N54_RS10075 (WP_140192693.1, 374 aa)
- TilS, tRNA(Ile)-lysidine synthase TilS/MesJ or tRNA-C32 2-thiocytidine synthase TtcA (COG0037; EC 6.3.4.19;EC 2.8.1.-): I8N54_RS02010 (WP_140194177.1, 286 aa), I8N54_RS12650 (WP_231592747.1, 436 aa)
- Trm4, tRNA-C34 or C48 C5-methylase Trm4/Trm9 (COG0144; EC:2.1.1.229;EC 2.1.1.-): I8N54_RS00700 (WP_140194413.1, 432 aa), I8N54_RS08495 (WP_140192977.1, 391 aa)
- Trm7, tRNA-C32/G34 (ribose-2'-O)-methylase Trm7 (COG0293; EC 2.1.1.205): I8N54_RS09730 (WP_140192752.1, 238 aa)
- TrmA, tRNA/tmRNA/rRNA uracil-C5-methylase, TrmA/RlmC/RlmD family (COG2265; EC 2.1.1.35;EC 2.1.1.189;EC 2.1.1.190): I8N54_RS19055 (WP_140194954.1, 393 aa)
- TrmFO, Folate-dependent tRNA-U54 methylase TrmFO/GidA (COG1206; EC 2.1.1.74): I8N54_RS08825 (WP_140192918.1, 455 aa)
- TrmJ, tRNA-C32,U32 (ribose-2'-O)-methylase TrmJ or a related methyltransferase (COG0565; EC 2.1.1.200): I8N54_RS08805 (WP_140192921.1, 247 aa)
- CmoB, tRNA-U34 carboxymethyltransferase CmoB (COG0500; EC 2.5.1.-): I8N54_RS17185 (WP_140196685.1, 245 aa)
- CmoM, tRNA-U34 5-carboxymethoxyuridine methylase CmoM (COG2227; EC:2.1.1.-): I8N54_RS05590 (WP_140193506.1, 237 aa), I8N54_RS09840 (WP_197097432.1, 269 aa), I8N54_RS10500 (WP_140192612.1, 208 aa), I8N54_RS11035 (WP_140192514.1, 390 aa), I8N54_RS19390 (WP_140194834.1, 249 aa)
- TapT, tRNA-U47 aminocarboxypropyltransferase TapT (COG1187; EC:2.5.1.25): I8N54_RS03595 (WP_140193880.1, 260 aa), I8N54_RS05550 (WP_140193514.1, 180 aa)
- TrmN6, tRNA1(Val) A37 N6-methylase TrmN6 (COG4123; EC 2.1.1.223): I8N54_RS17460 (WP_140196789.1, 259 aa)
- Trm14, tRNA-G6 N2-methylase Trm14 (COG0116; EC 2.1.1.256): I8N54_RS12510 (WP_140197182.1, 361 aa)
- TruA, tRNA-U38,U39,U40 pseudouridine synthase TruA (COG0101; EC 5.4.99.12): I8N54_RS12805 (WP_140197232.1, 257 aa)
- TruB, tRNA-U55 pseudouridine synthase TruB (COG0130; EC 5.4.99.25): I8N54_RS00670 (WP_140194419.1, 302 aa)
Not found in this genome: MiaE (COG4445), TcdA (COG1179), Bud32 (COG3642), Pcc1 (COG2892), Trm11 (COG1041), QueD (COG0720), QueE (COG0602), QueFC (COG0780), CCA1 (COG1746), Cgi121 (COG1617), Gcd14 (COG2519), Pus10 (COG1258), SEN2 (COG1676), Tan1 (COG1818), Thg1 (COG4021), TiaS (COG1571), TmcA (COG1444), TmcAL (COG1323), Trl1 (COG5324), Trm5 (COG2520), Dcm (COG0270), TrmK (COG2384), TrmL (COG0219), TrmO (COG1720), TrmR (COG4122), TrmY (COG1901), Trm1 (COG1867), Trm10 (COG2419), TruD (COG0585), Tyw1 (COG0731), Tyw3 (COG1590),  (COG2117)
